# Tyrosine metabolism - Natrinema halophilum
KEGG pathway haly00350
Organism: Natrinema halophilum (Prokaryotes > Archaea > Methanobacteriota > Natrinema)
The steps and any description are KEGG's general ones. This genome's genes are matched to them by orthology.
Class: Metabolism > Amino acid metabolism

## Reactions
L-Tyrosine <=> 3-(4-Hydroxyphenyl)pyruvate. L-Tyrosine + 2-Oxoglutarate <=> 3-(4-Hydroxyphenyl)pyruvate + L-Glutamate (R00734, EC 2.6.1.1, 2.6.1.9). Catalysed by aspartate aminotransferase: HYG82_05520, HYG82_18845; histidinol-phosphate aminotransferase: hisC (HYG82_02625).
5-Carboxy-2-oxohept-3-enedioate => 2-Hydroxyhepta-2,4-dienedioate. 5-Carboxy-2-oxohept-3-enedioate <=> 2-Hydroxyhepta-2,4-dienedioate + CO2 (R04380, EC 4.1.1.68). Catalysed by 5-oxopent-3-ene-1,2,5-tricarboxylate decarboxylase / 2-hydroxyhepta-2,4-diene-1,7-dioate isomerase: HYG82_08525.
2-Hydroxyhepta-2,4-dienedioate <=> 2-Oxohept-3-enedioate. 2-Oxohept-3-enedioate <=> 2-Hydroxyhepta-2,4-dienedioate (R04134, EC 5.3.3.-). Catalysed by 5-oxopent-3-ene-1,2,5-tricarboxylate decarboxylase / 2-hydroxyhepta-2,4-diene-1,7-dioate isomerase: HYG82_08525.
L-Tyrosine => Tyramine. L-Tyrosine <=> Tyramine + CO2 (R00736, EC 4.1.1.25). Catalysed by tyrosine decarboxylase / aspartate 1-decarboxylase: mfnA (HYG82_19550).
Succinate semialdehyde => Succinate. Succinate semialdehyde + NAD+ + H2O <=> Succinate + NADH + H+ (R00713, EC 1.2.1.16). Catalysed by succinate-semialdehyde dehydrogenase / glutarate-semialdehyde dehydrogenase: HYG82_03210, HYG82_12785.
Succinate semialdehyde => Succinate. Succinate semialdehyde + NADP+ + H2O <=> Succinate + NADPH + H+ (R00714, EC 1.2.1.16, 1.2.1.79). Catalysed by succinate-semialdehyde dehydrogenase / glutarate-semialdehyde dehydrogenase: HYG82_03210, HYG82_12785.
3,4-Dihydroxyphenylethyleneglycol <=> 3,4-Dihydroxymandelaldehyde. 3,4-Dihydroxyphenylethyleneglycol + NAD+ <=> 3,4-Dihydroxymandelaldehyde + NADH + H+ (R04880, EC 1.1.1.1). Catalysed by alcohol dehydrogenase, propanol-preferring: HYG82_04120, HYG82_12745.
